L-proline biosynthesis in Sulfurospirillum diekertiae

Class: Amino-acid biosynthesis. Proteins placed by automatic annotation (unreviewed entries).

Sub-pathway: L-glutamate 5-semialdehyde from L-glutamate
Step 1 of 2: glutamate 5-kinase (EC 2.7.2.11). Genes: proB (Sdiek1_0619, A0A1Y0HIA7)
  L-glutamate + ATP = L-glutamyl 5-phosphate + ADP [RHEA:14877]
Step 2 of 2: glutamate-5-semialdehyde dehydrogenase (EC 1.2.1.41). Genes: proA (Sdiek1_1675, A0A1Y0HMP3)
  L-glutamate 5-semialdehyde + phosphate + NADP(+) = L-glutamyl 5-phosphate + NADPH + H(+) [RHEA:19541]

Sub-pathway: L-proline from L-glutamate 5-semialdehyde
Step 1 of 1: pyrroline-5-carboxylate reductase (EC 1.5.1.2). Genes: proC (Sdiek1_2227, A0A1Y0HMM7)
  L-proline + NAD(+) = (S)-1-pyrroline-5-carboxylate + NADH + 2 H(+) [RHEA:14105]
  L-proline + NADP(+) = (S)-1-pyrroline-5-carboxylate + NADPH + 2 H(+) [RHEA:14109]
